IFNA4: predicted functional interactions
Reactome functional interaction network. Organism: Homo sapiens.

- IFNA4 has a predicted functional interaction (classifier score) with IFNE (0.89), IFNK (0.89), IFNW1 (0.89).